# Polyketide sugar unit biosynthesis - Mycobacteroides immunogenum
KEGG pathway miz00523
Organism: Mycobacteroides immunogenum (Prokaryotes > Bacteria > Actinomycetota > Mycobacteroides)
Derived from the reference map by orthology, which does not show that the pathway is active here.
Class: Metabolism > Metabolism of terpenoids and polyketides

[dTDP-L-Rha biosynthesis, Glc-1P => dTDP-L-Rha (module M00793, complete in this genome)]
Step 1: D-Glucose 1-phosphate => dTDP-glucose. dTTP + D-Glucose 1-phosphate <=> Diphosphate + dTDP-glucose (R02328, EC 2.7.7.24). Catalysed by glucose-1-phosphate thymidylyltransferase: BAB75_23580.
Step 2: dTDP-glucose => dTDP-4-oxo-6-deoxy-D-glucose. dTDP-glucose <=> dTDP-4-oxo-6-deoxy-D-glucose + H2O (R06513, EC 4.2.1.46). Catalysed by dTDP-glucose 4,6-dehydratase: BAB75_21645.
Step 3: dTDP-4-oxo-6-deoxy-D-glucose <=> dTDP-4-dehydro-beta-L-rhamnose (R06514, EC 5.1.3.13). Catalysed by dTDP-4-dehydrorhamnose 3,5-epimerase: BAB75_14255, BAB75_21650.
Step 4: dTDP-4-dehydro-beta-L-rhamnose => dTDP-L-rhamnose. dTDP-L-rhamnose + NADP+ <=> dTDP-4-dehydro-beta-L-rhamnose + NADPH + H+ (R02777, EC 1.1.1.133). Catalysed by dTDP-4-dehydrorhamnose reductase: BAB75_20545.

[Further reactions]
dTDP-6-deoxy-beta-L-talose <=> dTDP-L-rhamnose (R10279, EC 5.1.3.25). Catalysed by dTDP-L-rhamnose 4-epimerase: BAB75_23570.

[Compounds on the reference map, across all species]
D-Glucose 1-phosphate; dTDP-4-dehydro-beta-L-rhamnose; dTDP-glucose; dTDP-6-deoxy-beta-L-talose; dTDP-L-rhamnose; dTDP-4-amino-4,6-dideoxy-D-glucose; dTDP-D-glucuronate; dTDP-3,4-dioxo-2,6-dideoxy-D-glucose; dTDP-D-fucose; dTDP-4-dimethylamino-4,6-dideoxy-5-C-methyl-D-allose; dTDP-4-oxo-5-C-methyl-L-rhamnose; dTDP-4-amino-4,6-dideoxy-5-C-methyl-D-allose; dTDP-4-oxo-6-deoxy-D-glucose; dTDP-3-oxo-6-deoxy-D-glucose; dTDP-3-oxo-4,6-dideoxy-D-glucose; dTDP-3-amino-3,4,6-trideoxy-D-glucose; dTDP-D-desosamine; dTDP-6-deoxy-D-allose; dTDP-3-methyl-4-oxo-2,6-dideoxy-L-allose; dTDP-L-mycarose; Maltol; dTDP-L-megosamine; dTDP-L-olivose; dTDP-L-oleandrose; dTDP-4-oxo-2,6-dideoxy-D-glucose; dTDP-3-amino-3,6-dideoxy-D-glucose; dTDP-4-oxo-6-deoxy-D-allose; dTDP-4-oxo-2,6-dideoxy-L-mannose; dTDP-4-oxo-2,6-dideoxy-D-allose; dTDP-D-mycaminose; dTDP-3-amino-2,3,6-trideoxy-4-keto-D-glucose; dTDP-5-dimethyl-L-lyxose; dTDP-3-oxo-2,6-dideoxy-D-glucose; dTDP-2,6-dideoxy-D-kanosamine; dTDP-D-angolosamine; dTDP-4-oxo-2,3,6-trideoxy-D-glucose; dTDP-4-amino-2,3,4,6-tetradeoxy-D-glucose; dTDP-D-forosamine; dTDP-3-methyl-4-oxo-2,6-dideoxy-D-glucose; dTDP-3-amino-3,6-dideoxy-alpha-D-galactopyranose; dTDP-3-dimethylamino-3,6-dideoxy-alpha-D-galactopyranose; dTDP-3-dehydro-6-deoxy-alpha-D-galactopyranose; dTDP-3-acetamido-3,6-dideoxy-alpha-D-galactopyranose; dTDP-alpha-D-fucofuranose; dTDP-3-O-methyl-4-oxo-2,6-dideoxy-L-mannose; dTDP-3-N,N-dimethylamino-2,3,6-trideoxy-4-keto-D-glucose; dTDP-3-N,N-dimethylamino-4-oxo-2,3,6-trideoxy-L-allose; dTDP-4-hydroxyamino-4,6-dideoxy-alpha-D-glucose; dTDP-4-deoxy-4-thio-alpha-D-digitoxose; dTDP-3-O-methyl-beta-L-rhamnose; dTDP-4-oxo-alpha-D-xylose; dTDP-4-oxo-2-deoxy-alpha-D-pentos-2-ene; dTDP-4-oxo-2-deoxy-beta-L-xylose; dTDP-4-amino-2,4-dideoxy-beta-L-xylose; dTDP-4-methylamino-2,4-dideoxy-beta-L-xylose; dTDP-4-ethylamino-3-O-methyl-2,4-dideoxy-L-threo-pentopyranose; dTDP-3-methyl-4-oxo-alpha-D-ribopyranose; dTDP-madurosamine

[Modules complete in this genome]
dTDP-L-Rha biosynthesis, Glc-1P => dTDP-L-Rha (M00793)

[Related pathways]
Novobiocin biosynthesis; Amino sugar and nucleotide sugar metabolism; Streptomycin biosynthesis
